L type Calcium channel

Organism: Drosophila melanogaster

Transport
Calcium: Extracellular Space => Pancreas, Beta cell, Cytoplasm; transporter in Pancreas, Beta cell, Cell Membrane

Subunits
Voltage-dependent calcium channel type A subunit alpha-1 (cac, UniProt Q9VYR8). Voltage-sensitive calcium channels (VSCC) mediate the entry of calcium ions into excitable cells and are also involved in a variety of calcium-dependent processes, including muscle contraction, neurotransmitter release, gene expression, cell motility, cell division and cell death (By similarity). Probably encodes a dihydropyridine-insensitive current. Vital for survival to adulthood.
Ca2+-channel-protein-beta-subunit, isoform N (Ca-beta, UniProt M9PFL4)
SD07723p (stj, UniProt Q7K0H4), 2 copies